Organism: Macaca mulatta

Ligands in cell-cell communication lists:
CXADR: listed by ConnectomeDB2025; inferred from the human pair; PMID 15800062

Receptor: JAML